A KEGG organism pathway
Organism: Takifugu rubripes (torafugu) (Eukaryotes > Animals > Fishes > other Teleostei)
Genes are placed on KEGG's reference pathway by orthology. The organism may not use every step.

## Interactions and regulation (reference wiring, genes placed by orthology)
pex1 is linked to pex6 (relation type not given).
pex6 is linked to pex26 (relation type not given).
pex7 is linked to pex5la/pex5 (relation type not given).
pex5la/pex5 is linked to pex14 (relation type not given).

## Genes
idh2 (101076045): isocitrate dehydrogenase [NADP], mitochondrial [K00031; EC 1.1.1.42]
101078926: isocitrate dehydrogenase [NADP], mitochondrial-like [K00031; EC 1.1.1.42]
idh1 (101079859): isocitrate dehydrogenase [NADP] cytoplasmic [K00031; EC 1.1.1.42]
xdh (101073141): xanthine dehydrogenase/oxidase [K00106; EC 1.17.1.4, 1.17.3.2]
acox1 (101072207): peroxisomal acyl-coenzyme A oxidase 1 isoform X1 [K00232; EC 1.3.3.6]
acox3 (101077705): peroxisomal acyl-coenzyme A oxidase 3 isoform X3 [K00232; EC 1.3.3.6]
ddo (101070029): D-aspartate oxidase [K00272; EC 1.4.3.1]
dao (101077517): D-amino-acid oxidase isoform X2 [K00273; EC 1.4.3.3]
pipox (101063029): peroxisomal sarcosine oxidase [K00306; EC 1.5.3.1, 1.5.3.7]
101066188: peroxisomal N(1)-acetyl-spermine/spermidine oxidase-like [K00308; EC 1.5.3.13]
101066416: peroxisomal N(1)-acetyl-spermine/spermidine oxidase [K00308; EC 1.5.3.13]
115249509: peroxisomal N(1)-acetyl-spermine/spermidine oxidase-like [K00308; EC 1.5.3.13]
phyh (101069626): phytanoyl-CoA dioxygenase, peroxisomal [K00477; EC 1.14.11.18]
cratb (101072399): carnitine O-acetyltransferase-like [K00624; EC 2.3.1.7]
zgc:154046 (101074598): carnitine O-acetyltransferase [K00624; EC 2.3.1.7]
crata (101079408): LOW QUALITY PROTEIN: carnitine O-acetyltransferase-like [K00624; EC 2.3.1.7]
gnpat (101062802): LOW QUALITY PROTEIN: dihydroxyacetone phosphate acyltransferase [K00649; EC 2.3.1.42]
gnpat2 (101072796): dihydroxyacetone phosphate acyltransferase-like isoform X1 [K00649; EC 2.3.1.42]
115253086: dihydroxyacetone phosphate acyltransferase-like [K00649; EC 2.3.1.42]
agps (101062224): alkyldihydroxyacetonephosphate synthase, peroxisomal [K00803; EC 2.5.1.26]
agxtb (101064586): serine--pyruvate aminotransferase-like [K00830; EC 2.6.1.44, 2.6.1.45, 2.6.1.51]
agxta (101065544): serine--pyruvate aminotransferase, mitochondrial-like [K00830; EC 2.6.1.44, 2.6.1.45, 2.6.1.51]
mvk (101076608): mevalonate kinase [K00869; EC 2.7.1.36]
mlycd (101073602): malonyl-CoA decarboxylase, mitochondrial [K01578; EC 4.1.1.9]
hmgcl (101068810): hydroxymethylglutaryl-CoA lyase, mitochondrial [K01640; EC 4.1.3.4]
hmgcll1 (101071874): 3-hydroxymethyl-3-methylglutaryl-CoA lyase, cytoplasmic isoform X1 [K01640; EC 4.1.3.4]
amacr (101068747): alpha-methylacyl-CoA racemase [K01796; EC 5.1.99.4]
acsl1a (101061833): long-chain-fatty-acid--CoA ligase 1 [K01897; EC 6.2.1.3]
acsl4a (101067175): long-chain-fatty-acid--CoA ligase 4 isoform X2 [K01897; EC 6.2.1.3]
acsl6 (101067794): long-chain-fatty-acid--CoA ligase 6 isoform X1 [K01897; EC 6.2.1.3]
acsl2 (101069792): long-chain-fatty-acid--CoA ligase 1-like isoform X1 [K01897; EC 6.2.1.3]
101070402: long-chain-fatty-acid--CoA ligase 1-like [K01897; EC 6.2.1.3]
acsl5 (101070795): long-chain-fatty-acid--CoA ligase 5 [K01897; EC 6.2.1.3]
acsl3a (101076279): long-chain-fatty-acid--CoA ligase 3 isoform X1 [K01897; EC 6.2.1.3]
acsl3b (101079021): long-chain-fatty-acid--CoA ligase 3-like isoform X1 [K01897; EC 6.2.1.3]
101062429: peroxisomal NADH pyrophosphatase NUDT12 isoform X1 [K03426; EC 3.6.1.22]
101078890: LOW QUALITY PROTEIN: nucleoside diphosphate-linked moiety X motif 13 [K03426; EC 3.6.1.22]
105419885: peroxisomal NADH pyrophosphatase NUDT12-like [K03426; EC 3.6.1.22]
115247716: peroxisomal NADH pyrophosphatase NUDT12-like [K03426; EC 3.6.1.22]
115251279: LOW QUALITY PROTEIN: nucleoside diphosphate-linked moiety X motif 13-like [K03426; EC 3.6.1.22]
cat (101068695): catalase [K03781; EC 1.11.1.6]
101079372: eukaryotic translation initiation factor 4 gamma 3-like [K03781; EC 1.11.1.6]
sod2 (101070307): superoxide dismutase [Mn], mitochondrial isoform X2 [K04564; EC 1.15.1.1]
sod1 (101073467): superoxide dismutase [Cu-Zn] [K04565; EC 1.15.1.1]
abcd1 (101070791): ATP-binding cassette sub-family D member 1-like isoform X2 [K05675; EC 7.6.2.4]
abcd2 (101073714): ATP-binding cassette sub-family D member 2 isoform X1 [K05676; EC 7.6.2.4]
101078586: LOW QUALITY PROTEIN: ATP-binding cassette sub-family D member 3-like [K05677; EC 7.6.2.4]
115248292: ATP-binding cassette sub-family D member 3-like [K05677; EC 7.6.2.4]
abcd4 (101069080): lysosomal cobalamin transporter ABCD4 isoform X1 [K05678; EC 7.6.2.8]
crot (101075450): peroxisomal carnitine O-octanoyltransferase [K05940; EC 2.3.1.137]
pex2 (101072624): peroxin-2 [K06664; EC 2.3.2.27, 2.3.2.36]
acaa1 (101063902): LOW QUALITY PROTEIN: 3-ketoacyl-CoA thiolase, peroxisomal [K07513; EC 2.3.1.16]
ehhadh (101073728): peroxisomal bifunctional enzyme [K07514; EC 4.2.1.17, 1.1.1.35, 5.3.3.8]
pecr (101078949): peroxisomal trans-2-enoyl-CoA reductase [K07753; EC 1.3.1.38]
ephx2 (101078765): bifunctional epoxide hydrolase 2 [K08726; EC 3.3.2.10, 3.1.3.76]
slc27a2 (101066349): very long-chain acyl-CoA synthetase-like [K08746; EC 6.2.1.-, 6.2.1.3]
101066715: very long-chain acyl-CoA synthetase-like isoform X1 [K08746; EC 6.2.1.-, 6.2.1.3]
101070682: very long-chain acyl-CoA synthetase-like [K08746; EC 6.2.1.-, 6.2.1.3]
101077645: very long-chain acyl-CoA synthetase-like [K08746; EC 6.2.1.-, 6.2.1.3]
scp2a (101069006): non-specific lipid-transfer protein [K08764; EC 2.3.1.176]
prdx5 (101075536): peroxiredoxin-5, mitochondrial [K11187; EC 1.11.1.24]
hao1 (101066572): hydroxyacid oxidase 1 [K11517; EC 1.1.3.15]
hao2 (101070339): hydroxyacid oxidase 2 isoform X1 [K11517; EC 1.1.3.15]
acot8 (101074147): acyl-coenzyme A thioesterase 8 [K11992; EC 3.1.2.27]
hacl1 (101061718): 2-hydroxyacyl-CoA lyase 1 isoform X2 [K12261; EC 4.1.2.63]
hsd17b4 (101062498): peroxisomal multifunctional enzyme type 2 [K12405; EC 1.1.1.-, 4.2.1.107, 4.2.1.119]
ech1 (101079675): delta(3,5)-Delta(2,4)-dienoyl-CoA isomerase, mitochondrial [K12663; EC 5.3.3.21]
decr2 (101075792): peroxisomal 2,4-dienoyl-CoA reductase isoform X1 [K13237; EC 1.3.1.124]
eci2 (101071960): enoyl-CoA delta isomerase 2, mitochondrial isoform X1 [K13239; EC 5.3.3.8]
pmvk (101076038): phosphomevalonate kinase [K13273; EC 2.7.4.2]
prdx2 (101065832): peroxiredoxin-2 [K13279; EC 1.11.1.24]
prdx1 (101068780): peroxiredoxin-1 [K13279; EC 1.11.1.24]
gstk1 (101072145): glutathione S-transferase kappa 1 [K13299; EC 2.5.1.18]
pex16 (101073977): peroxin-16 [K13335]
pex3 (101073981): peroxisomal biogenesis factor 3 isoform X1 [K13336]
pex19 (101072212): peroxin-19 [K13337]
pex1 (101062987): peroxisomal ATPase PEX1 [K13338; EC 3.6.4.-]
pex6 (101069772): peroxisome assembly factor 2 isoform X1 [K13339; EC 3.6.4.-]
pex26 (101075843): peroxin-26 [K13340]
pex7 (105417528): peroxin-7 [K13341]
pex5la (101074741): PEX5-related protein isoform X1 [K13342]
pex5 (101074932): peroxisomal biogenesis factor 5 isoform X1 [K13342]
pex14 (101077769): peroxisomal membrane protein PEX14 [K13343]
pex12 (101065740): peroxin-12 [K13345]
pex10 (101061918): peroxin-10 [K13346; EC 2.3.2.27]
pxmp2 (101078116): peroxisomal membrane protein 2 [K13347]
mpv17 (101071224): protein Mpv17 [K13348]
mpv17l2 (101078793): protein Mpv17 [K13348]
101079018: protein Mpv17 [K13348]
mpv17l (101079243): mpv17-like protein [K13349]
pxmp4 (101070234): peroxisomal membrane protein 4 [K13350]
pex11a (101076730): peroxin-11A [K13351]
pex11b (101072517): peroxin-11B [K13352]
pex11g (101070150): peroxin-11C [K13353]
101064974: solute carrier family 25 (peroxisomal adenine nucleotide transporter), member 17 [K13354]
slc25a17l (101070120): solute carrier family 25 (peroxisomal adenine nucleotide transporter), member 17 [K13354]
nudt19 (101065782): nucleoside diphosphate-linked moiety X motif 19 [K13355; EC 3.6.1.77]
far1 (101069439): fatty acyl-CoA reductase 1 isoform X1 [K13356; EC 1.2.1.84]
101078787: fatty acyl-CoA reductase 1-like isoform X1 [K13356; EC 1.2.1.84]
nudt7 (101071274): peroxisomal coenzyme A diphosphatase NUDT7 [K17879; EC 3.6.1.77]

Name of this pathway: Peroxisome - Takifugu rubripes (torafugu)
KEGG pathway tru04146
Class: Cellular Processes > Transport and catabolism
